SSTR5
Organism: Ovis aries

Ligands in cell-cell communication lists:
ENSOARG00020023938: listed by ConnectomeDB2025; inferred from the human pair; PMID 31556942
SST (Somatostatin): listed by ConnectomeDB2025; inferred from the human pair; PMID 7908405, 7988476, 9652348